# Carbon fixation in photosynthetic organisms - Rickettsia conorii
KEGG pathway rco00710
Organism: Rickettsia conorii (Prokaryotes > Bacteria > Alphaproteobacteria > Rickettsia)
Projected from a reference pathway through KEGG orthologs, so not all of it need apply to this organism.
Class: Metabolism > Energy metabolism

## CAM (Crassulacean acid metabolism), light (module M00169, complete in this genome)
1. (S)-Malate <=> Pyruvate + CO2. (S)-Malate + NADP+ <=> Pyruvate + CO2 + NADPH + H+ (R00216, EC 1.1.1.40). Catalysed by malate dehydrogenase (oxaloacetate-decarboxylating)(NADP+): tme (RC0507).
2. Pyruvate => Phosphoenolpyruvate. ATP + Pyruvate + Orthophosphate <=> AMP + Phosphoenolpyruvate + Diphosphate (R00206, EC 2.7.9.1). Catalysed by pyruvate, orthophosphate dikinase: ppdK (RC0783).

## Further reactions
- D-Ribose 5-phosphate <=> D-Ribulose 5-phosphate (R01056, EC 5.3.1.6). Catalysed by ribose 5-phosphate isomerase B: lacA (RC0402).
- Oxaloacetate => (S)-Malate. (S)-Malate + NAD+ <=> Oxaloacetate + NADH + H+ (R00342, EC 1.1.1.37). Catalysed by malate dehydrogenase: mdh (RC0520).

## Modules complete in this genome
- CAM (Crassulacean acid metabolism), light (M00169)
